Fatty acid beta-oxidation in Nitrosococcus wardiae

Class: Lipid metabolism. Proteins placed by automatic annotation (unreviewed entries).

Member: long-chain-acyl-CoA dehydrogenase (EC 1.3.8.8); medium-chain acyl-CoA dehydrogenase (EC 1.3.8.7). Genes: E3U44_14710 (A0A4P7C1V7)
  a long-chain 2,3-saturated fatty acyl-CoA + oxidized [electron-transfer flavoprotein] + H(+) = a long-chain (2E)-enoyl-CoA + reduced [electron-transfer flavoprotein] [RHEA:17721]
  a medium-chain 2,3-saturated fatty acyl-CoA + oxidized [electron-transfer flavoprotein] + H(+) = a medium-chain (2E)-enoyl-CoA + reduced [electron-transfer flavoprotein] [RHEA:14477]
Member: 3-hydroxyacyl-CoA dehydrogenase (EC 1.1.1.35). Genes: fadJ (E3U44_14700, A0A4P7BZG6), E3U44_09610 (A0A4P7C1N2)
  a (3S)-3-hydroxyacyl-CoA + NAD(+) = a 3-oxoacyl-CoA + NADH + H(+) [RHEA:22432]
